Biotin biosynthesis in Aspergillus vadensis CBS 113365

Class: Cofactor biosynthesis. Proteins placed by automatic annotation (unreviewed entries).

Other members. Genes: BO88DRAFT_394060 (A0A319B170), BO88DRAFT_394058 (A0A319BSX3)
